Organism: Pisum sativum
Source: MapMan bin assignment (PLAZA 5.0)

Large subunit (1):
Psat5g277200

Small subunit (1):
Psat5g063800

MapMan bin: Amino acid metabolism > biosynthesis > glutamate family > glutamate-derived amino acids > arginine > carbamoyl phosphate synthetase heterodimer
Identifier: 4.1.1.1.2.1
Parent bin: Amino acid metabolism > biosynthesis > glutamate family > glutamate-derived amino acids > arginine
Child terms with annotated genes: Amino acid metabolism > biosynthesis > glutamate family > glutamate-derived amino acids > arginine > carbamoyl phosphate synthetase heterodimer > large subunit (1); Amino acid metabolism > biosynthesis > glutamate family > glutamate-derived amino acids > arginine > carbamoyl phosphate synthetase heterodimer > small subunit (1)
